Organism: Lacrimispora celerecrescens. Proteins placed by automatic annotation (unreviewed entries).

Sub-pathway: dimethylallyl diphosphate from (2E)-4-hydroxy-3-methylbutenyl diphosphate
Step 1 of 1: 4-hydroxy-3-methylbut-2-enyl diphosphate reductase (EC 1.17.7.4). Genes: ispH (IO98_18855, A0A084JH53)
  dimethylallyl diphosphate + 2 oxidized [2Fe-2S]-[ferredoxin] + H2O = (2E)-4-hydroxy-3-methylbut-2-enyl diphosphate + 2 reduced [2Fe-2S]-[ferredoxin] + 2 H(+) [RHEA:24825]
  isopentenyl diphosphate + 2 oxidized [2Fe-2S]-[ferredoxin] + H2O = (2E)-4-hydroxy-3-methylbut-2-enyl diphosphate + 2 reduced [2Fe-2S]-[ferredoxin] + 2 H(+) [RHEA:24488]

Pathway: dimethylallyl diphosphate biosynthesis (isoprenoid biosynthesis) in Lacrimispora celerecrescens.
